Fatty acids biosynthesis in Hydrogenophaga PBC

Genome GCF_000263795.2 (Betaproteobacteria); 15 of 15 orthologous groups present.

- AccA, Acetyl-CoA carboxylase alpha subunit (COG0825; EC 6.4.1.2): Q5W_RS07380 (WP_009520117.1, 328 aa)
  hydrogencarbonate + acetyl-CoA + ATP = malonyl-CoA + ADP + phosphate + H(+)
- AccB, Biotin carboxyl carrier protein (COG0511): Q5W_RS02745 (WP_009516565.1, 153 aa), Q5W_RS18685 (WP_069903022.1, 603 aa)
- AccC, Biotin carboxylase (COG0439; EC 6.3.4.14): Q5W_RS02750 (WP_069902722.1, 449 aa)
  N(6)-biotinyl-L-lysyl-[protein] + hydrogencarbonate + ATP = N(6)-carboxybiotinyl-L-lysyl-[protein] + ADP + phosphate + H(+)
- AccD, Acetyl-CoA carboxylase beta subunit (COG0777; EC 6.4.1.2): Q5W_RS14830 (WP_009518824.1, 292 aa)
  hydrogencarbonate + acetyl-CoA + ATP = malonyl-CoA + ADP + phosphate + H(+)
- FabD, Malonyl CoA-acyl carrier protein transacylase (COG0331; EC 2.3.1.39): Q5W_RS14980 (WP_009518790.1, 316 aa)
  holo-[ACP] + malonyl-CoA = malonyl-[ACP] + CoA
- FabH, 3-oxoacyl-[acyl-carrier-protein] synthase III (COG0332; EC 2.3.1.41;EC 2.3.1.180): Q5W_RS03295 (WP_009517862.1, 344 aa), Q5W_RS14985 (WP_009518789.1, 325 aa)
  a fatty acyl-[ACP] + malonyl-[ACP] + H(+) = a 3-oxoacyl-[ACP] + holo-[ACP] + CO2; malonyl-[ACP] + acetyl-CoA + H(+) = 3-oxobutanoyl-[ACP] + CO2 + CoA
- FabG, 3-oxoacyl-[acyl-carrier-protein] reductase (COG1028; EC 1.1.1.100): Q5W_RS00085 (WP_009516625.1, 222 aa), Q5W_RS00485 (WP_009516706.1, 258 aa), Q5W_RS00905 (WP_009516800.1, 277 aa), Q5W_RS01195 (WP_009517293.1, 253 aa), Q5W_RS02095 (WP_009516437.1, 254 aa), Q5W_RS02935 (WP_009516605.1, 381 aa), Q5W_RS03365 (WP_009517879.1, 250 aa), Q5W_RS05510 (WP_009518189.1, 295 aa), Q5W_RS05685 (WP_009516810.1, 265 aa), Q5W_RS06045 (WP_009516884.1, 245 aa), Q5W_RS06085 (WP_009516892.1, 258 aa), Q5W_RS06290 (WP_009516932.1, 265 aa), Q5W_RS06320 (WP_009517647.1, 270 aa), Q5W_RS06900 (WP_009518902.1, 260 aa), Q5W_RS07660 (WP_069902798.1, 2574 aa), Q5W_RS07665 (WP_069902799.1, 2221 aa), Q5W_RS07680 (WP_069902800.1, 2164 aa), Q5W_RS07690 (WP_069902801.1, 1521 aa), Q5W_RS08055 (WP_009519550.1, 253 aa), Q5W_RS08310 (WP_009520328.1, 234 aa), Q5W_RS08405 (WP_069902821.1, 239 aa), Q5W_RS08955 (WP_069902836.1, 254 aa), Q5W_RS09410 (WP_009518628.1, 300 aa), Q5W_RS09445 (WP_009518621.1, 263 aa), Q5W_RS09455 (WP_009518618.1, 263 aa), Q5W_RS11165 (WP_009515787.1, 296 aa), Q5W_RS11625 (WP_009515189.1, 247 aa), Q5W_RS12115 (WP_035620655.1, 256 aa), Q5W_RS13025 (WP_009519034.1, 280 aa), Q5W_RS13210 (WP_009515228.1, 252 aa), Q5W_RS13255 (WP_009515237.1, 245 aa), Q5W_RS14375 (WP_009518355.1, 260 aa), Q5W_RS14975 (WP_009518792.1, 253 aa), Q5W_RS16960 (WP_009519748.1, 301 aa), Q5W_RS19790 (WP_009514989.1, 273 aa), Q5W_RS19825 (WP_009514978.1, 240 aa), Q5W_RS20130 (WP_009516081.1, 246 aa), Q5W_RS20585 (WP_050980586.1, 221 aa), Q5W_RS21245 (WP_009519311.1, 249 aa), Q5W_RS21360 (WP_009519335.1, 256 aa), Q5W_RS22905 (WP_009519535.1, 259 aa), Q5W_RS23055 (WP_009516958.1, 266 aa), Q5W_RS23540 (WP_009515330.1, 256 aa), Q5W_RS24665 (WP_069903096.1, 259 aa)
  a (3R)-hydroxyacyl-[ACP] + NADP(+) = a 3-oxoacyl-[ACP] + NADPH + H(+)
- FabA, 3-hydroxymyristoyl/3-hydroxydecanoyl-[acyl carrier protein] dehydratase (COG0764; EC 4.2.1.59): Q5W_RS08355 (WP_009520337.1, 99 aa), Q5W_RS12000 (WP_035620661.1, 146 aa)
  a (3R)-hydroxyacyl-[ACP] = a (2E)-enoyl-[ACP] + H2O
- FabI, Enoyl-[acyl-carrier-protein] reductase (COG0623; EC 1.3.1.9): Q5W_RS23250 (WP_009520289.1, 262 aa)
  a 2,3-saturated acyl-[ACP] + NAD(+) = a (2E)-enoyl-[ACP] + NADH + H(+)
- FabB, 3-oxoacyl-[acyl-carrier-protein] synthase (COG0304; EC 2.3.1.41): Q5W_RS08335 (WP_009520333.1, 419 aa), Q5W_RS08390 (WP_009520344.1, 396 aa), Q5W_RS14965 (WP_009518794.1, 414 aa)
  a fatty acyl-[ACP] + malonyl-[ACP] + H(+) = a 3-oxoacyl-[ACP] + holo-[ACP] + CO2
- PaaJ, Acetyl-CoA acetyltransferase (COG0183; EC 2.3.1.9): Q5W_RS00080 (WP_009516624.1, 393 aa), Q5W_RS06075 (WP_009516890.1, 394 aa), Q5W_RS07585 (WP_009518871.1, 402 aa), Q5W_RS09385 (WP_009518633.1, 391 aa), Q5W_RS11440 (WP_009519197.1, 395 aa), Q5W_RS11615 (WP_009515191.1, 401 aa), Q5W_RS13260 (WP_009515238.1, 392 aa), Q5W_RS17065 (WP_009519716.1, 402 aa), Q5W_RS19510 (WP_009517738.1, 416 aa), Q5W_RS20115 (WP_009516084.1, 400 aa), Q5W_RS23050 (WP_009516959.1, 412 aa)
  2 acetyl-CoA = acetoacetyl-CoA + CoA
- FadB, 3-hydroxyacyl-CoA dehydrogenase (COG1250; EC 1.1.1.35): Q5W_RS09380 (WP_009518634.1, 704 aa), Q5W_RS11270 (WP_009519228.1, 506 aa), Q5W_RS11620 (WP_069902899.1, 713 aa), Q5W_RS17070 (WP_009519715.1, 803 aa), Q5W_RS17275 (WP_009517072.1, 285 aa), Q5W_RS20100 (WP_009516087.1, 505 aa)
  a (3S)-3-hydroxyacyl-CoA + NAD(+) = a 3-oxoacyl-CoA + NADH + H(+)
- CaiD, Enoyl-CoA hydratase/carnithine racemase (COG1024; EC 4.2.1.17;EC 4.2.1.149): Q5W_RS00165 (WP_009516642.1, 264 aa), Q5W_RS02930 (WP_009516604.1, 270 aa), Q5W_RS03335 (WP_069902731.1, 262 aa), Q5W_RS03400 (WP_009517887.1, 273 aa), Q5W_RS04330 (WP_009520483.1, 238 aa), Q5W_RS07090 (WP_009518941.1, 262 aa), Q5W_RS08965 (WP_009515558.1, 262 aa), Q5W_RS09145 (WP_009515483.1, 265 aa), Q5W_RS09380 (WP_009518634.1, 704 aa), Q5W_RS11275 (WP_009519227.1, 259 aa), Q5W_RS11570 (WP_009520446.1, 302 aa), Q5W_RS11620 (WP_069902899.1, 713 aa), Q5W_RS12300 (WP_009519077.1, 256 aa), Q5W_RS12515 (WP_009519124.1, 261 aa), Q5W_RS15725 (WP_009517403.1, 281 aa), Q5W_RS16235 (WP_009517798.1, 264 aa), Q5W_RS16240 (WP_009517799.1, 260 aa), Q5W_RS16390 (WP_009519631.1, 552 aa), Q5W_RS16810 (WP_009519041.1, 263 aa), Q5W_RS16945 (WP_009519751.1, 276 aa), Q5W_RS17025 (WP_009519726.1, 254 aa), Q5W_RS17070 (WP_009519715.1, 803 aa), Q5W_RS17695 (WP_009516983.1, 283 aa), Q5W_RS18770 (WP_035623376.1, 276 aa), Q5W_RS19770 (WP_009514999.1, 267 aa), Q5W_RS19980 (WP_009516111.1, 269 aa), Q5W_RS20105 (WP_009516086.1, 266 aa), Q5W_RS20110 (WP_009516085.1, 264 aa), Q5W_RS20135 (WP_009516080.1, 274 aa), Q5W_RS23310 (WP_009520277.1, 364 aa)
  (1) a 4-saturated-(3S)-3-hydroxyacyl-CoA = a (3E)-enoyl-CoA + H2O. (2) a (3S)-3-hydroxyacyl-CoA = a (2E)-enoyl-CoA + H2O; (R)-carnitinyl-CoA = crotonobetainyl-CoA + H2O
- CaiA, Acyl-CoA dehydrogenase (COG1960; EC 1.3.99.-): Q5W_RS00070 (WP_009516622.1, 393 aa), Q5W_RS00095 (WP_009516627.1, 376 aa), Q5W_RS00160 (WP_009516641.1, 378 aa), Q5W_RS03385 (WP_009517884.1, 387 aa), Q5W_RS04005 (WP_009518030.1, 397 aa), Q5W_RS05425 (WP_009518211.1, 595 aa), Q5W_RS05730 (WP_009516819.1, 371 aa), Q5W_RS05735 (WP_009516820.1, 393 aa), Q5W_RS09395 (WP_009518631.1, 607 aa), Q5W_RS09470 (WP_069902847.1, 550 aa), Q5W_RS11290 (WP_009519224.1, 419 aa), Q5W_RS11435 (WP_009519198.1, 395 aa), Q5W_RS11610 (WP_009515192.1, 387 aa), Q5W_RS13095 (WP_009515207.1, 382 aa), Q5W_RS16935 (WP_069902987.1, 382 aa), Q5W_RS16950 (WP_009519750.1, 390 aa), Q5W_RS17080 (WP_009519713.1, 598 aa), Q5W_RS17700 (WP_148663190.1, 399 aa), Q5W_RS18850 (WP_009519862.1, 387 aa), Q5W_RS18875 (WP_009519868.1, 409 aa), Q5W_RS19535 (WP_009517733.1, 558 aa), Q5W_RS19780 (WP_009514993.1, 299 aa), Q5W_RS19785 (WP_009514991.1, 383 aa), Q5W_RS19995 (WP_009516108.1, 387 aa), Q5W_RS20085 (WP_035624417.1, 556 aa), Q5W_RS21970 (WP_009515063.1, 381 aa), Q5W_RS22165 (WP_009515114.1, 421 aa)
- AcpP, Acyl carrier protein (COG0236): Q5W_RS03270 (WP_009517857.1, 84 aa), Q5W_RS03290 (WP_009517861.1, 89 aa), Q5W_RS07645 (WP_069902797.1, 1507 aa), Q5W_RS07650 (WP_084462938.1, 2141 aa), Q5W_RS07660 (WP_069902798.1, 2574 aa), Q5W_RS07665 (WP_069902799.1, 2221 aa), Q5W_RS07680 (WP_069902800.1, 2164 aa), Q5W_RS08330 (WP_009520332.1, 79 aa), Q5W_RS10685 (WP_009515763.1, 76 aa), Q5W_RS12925 (WP_009519011.1, 90 aa), Q5W_RS14970 (WP_009518793.1, 79 aa)
